A KEGG organism pathway
Organism: Pseudarthrobacter chlorophenolicus (Prokaryotes > Bacteria > Actinomycetota > Pseudarthrobacter)
Genes are placed on KEGG's reference pathway by orthology. The organism may not use every step.

[Reaction sequence 1]
1) 5-Phospho-alpha-D-ribose 1-diphosphate <=> 1-(5-Phospho-D-ribosyl)-ATP. 1-(5-Phospho-D-ribosyl)-ATP + Diphosphate <=> ATP + 5-Phospho-alpha-D-ribose 1-diphosphate (R01071, EC 2.4.2.17). Catalysed by ATP phosphoribosyltransferase: Achl_1675.
2) 1-(5-Phospho-D-ribosyl)-ATP => Phosphoribosyl-AMP. 1-(5-Phospho-D-ribosyl)-ATP + H2O <=> Phosphoribosyl-AMP + Diphosphate (R04035, EC 3.6.1.31). Catalysed by phosphoribosyl-ATP pyrophosphohydrolase: Achl_1674.
3) Phosphoribosyl-AMP => 5-(5-Phospho-D-ribosylaminoformimino)-1-(5-phosphoribosyl)-imidazole-4-carboxamide. Phosphoribosyl-AMP + H2O <=> 5-(5-Phospho-D-ribosylaminoformimino)-1-(5-phosphoribosyl)-imidazole-4-carboxamide (R04037, EC 3.5.4.19). Catalysed by phosphoribosyl-AMP cyclohydrolase: Achl_1678.
4) 5-(5-Phospho-D-ribosylaminoformimino)-1-(5-phosphoribosyl)-imidazole-4-carboxamide <=> N-(5'-Phospho-D-1'-ribulosylformimino)-5-amino-1-(5''-phospho-D-ribosyl)-4-imidazolecarboxamide (R04640, EC 5.3.1.16). Catalysed by phosphoribosyl isomerase A: Achl_1476.
5) N-(5'-Phospho-D-1'-ribulosylformimino)-5-amino-1-(5''-phospho-D-ribosyl)-4-imidazolecarboxamide => D-erythro-1-(Imidazol-4-yl)glycerol 3-phosphate. N-(5'-Phospho-D-1'-ribulosylformimino)-5-amino-1-(5''-phospho-D-ribosyl)-4-imidazolecarboxamide + L-Glutamine <=> D-erythro-1-(Imidazol-4-yl)glycerol 3-phosphate + 1-(5'-Phosphoribosyl)-5-amino-4-imidazolecarboxamide + L-Glutamate (R04558, EC 4.3.2.10). Catalysed by imidazole glycerol-phosphate synthase subunit HisF: Achl_1676; imidazole glycerol-phosphate synthase subunit HisH: Achl_1474.
6) D-erythro-1-(Imidazol-4-yl)glycerol 3-phosphate => 3-(Imidazol-4-yl)-2-oxopropyl phosphate. D-erythro-1-(Imidazol-4-yl)glycerol 3-phosphate <=> 3-(Imidazol-4-yl)-2-oxopropyl phosphate + H2O (R03457, EC 4.2.1.19). Catalysed by imidazoleglycerol-phosphate dehydratase: Achl_1473.
7) 3-(Imidazol-4-yl)-2-oxopropyl phosphate <=> L-Histidinol phosphate. L-Histidinol phosphate + 2-Oxoglutarate <=> 3-(Imidazol-4-yl)-2-oxopropyl phosphate + L-Glutamate (R03243, EC 2.6.1.9). Catalysed by histidinol-phosphate aminotransferase: Achl_1077, Achl_1472, Achl_3819.
8) L-Histidinol phosphate => L-Histidinol. L-Histidinol phosphate + H2O <=> L-Histidinol + Orthophosphate (R03013, EC 3.1.3.15). Catalysed by histidinol-phosphatase: Achl_2388.
9) L-Histidinol => L-Histidinal. L-Histidinol + NAD+ <=> L-Histidinal + NADH + H+ (R03012, EC 1.1.1.23). Catalysed by histidinol dehydrogenase: Achl_1585.
10) L-Histidinal => L-Histidine. L-Histidinal + H2O + NAD+ <=> L-Histidine + NADH + H+ (R01163, EC 1.1.1.23). Catalysed by histidinol dehydrogenase: Achl_1585.

[Reaction sequence 2 (genes listed for only part of it)]
1) L-Histidine => Urocanate. L-Histidine <=> Urocanate + Ammonia (R01168, EC 4.3.1.3). Catalysed by histidine ammonia-lyase: Achl_0589.
2) Urocanate => 4-Imidazolone-5-propanoate. 4-Imidazolone-5-propanoate <=> Urocanate + H2O (R02914, EC 4.2.1.49). Catalysed by urocanate hydratase: Achl_0588.
3) 4-Imidazolone-5-propanoate => N-Formimino-L-glutamate. 4-Imidazolone-5-propanoate + H2O <=> N-Formimino-L-glutamate (R02288, EC 3.5.2.7). Catalysed by imidazolonepropionase: Achl_1356.
4) N-Formimino-L-glutamate => N-Formyl-L-glutamate. Reaction R02286. No gene is listed for this step.
5) N-Formyl-L-glutamate => L-Glutamate. Reaction R00525. No gene is listed for this step.
Alternative to steps 4-5: N-Formimino-L-glutamate => L-Glutamate. N-Formimino-L-glutamate + H2O <=> L-Glutamate + Formamide (R02285, EC 3.5.3.8). Catalysed by formiminoglutamase: Achl_0599.

[Further reactions]
Imidazole-4-acetaldehyde => Imidazole-4-acetate. Imidazole-4-acetaldehyde + NAD+ + H2O <=> Imidazole-4-acetate + NADH + H+ (R04065, EC 1.2.1.3). Catalysed by aldehyde dehydrogenase (NAD+): Achl_3333.

Name of this pathway: Histidine metabolism - Pseudarthrobacter chlorophenolicus
KEGG pathway ach00340
Class: Metabolism > Amino acid metabolism

[Modules complete in this genome]
Histidine biosynthesis, PRPP => histidine (M00026)
Histidine degradation, histidine => N-formiminoglutamate => glutamate (M00045)
